L-methionine biosynthesis via salvage pathway in Latilactobacillus sakei subsp. sakei 23K

Class: Amino-acid biosynthesis. Proteins placed by automatic annotation (unreviewed entries).

Sub-pathway: S-methyl-5-thio-alpha-D-ribose 1-phosphate from S-methyl-5'-thioadenosine (hydrolase route)
Step 1 of 2: adenosylhomocysteine nucleosidase (EC 3.2.2.9). Genes: pfs (LCA_0776, Q38XK0)
  5'-deoxyadenosine + H2O = 5-deoxy-D-ribose + adenine [RHEA:29859]
